Organism: Arabidopsis thaliana
Source: MapMan bin assignment (Mercator4 X4, Ensembl Plants 39)

Genes assigned to this bin (104):
- AT1G02030 (C2H2-like zinc finger protein)
- AT1G02040 (C2H2-type zinc finger family protein)
- AT1G11490 (zinc finger (C2H2 type) family protein)
- AT1G14580 (C2H2-like zinc finger protein)
- AT1G26590 (C2H2-like zinc finger protein)
- AT1G26610 (C2H2-like zinc finger protein)
- AT1G49900
- AT1G62520 (sulfated surface-like glycoprotein)
- AT1G68360 (C2H2 and C2HC zinc fingers superfamily protein)
- AT1G75710 (C2H2-like zinc finger protein)
- AT2G28200 (C2H2-type zinc finger family protein)
- AT2G28710 (C2H2-type zinc finger family protein)
- AT2G29660 (zinc finger (C2H2 type) family protein)
- AT2G41835 (zinc finger (C2H2 type, AN1-like) family protein)
- AT2G45120 (C2H2-like zinc finger protein)
- AT2G47090 (zinc ion binding/nucleic acid binding protein)
- AT3G10470 (C2H2-type zinc finger family protein)
- AT3G45260 (C2H2-like zinc finger protein)
- AT3G46070 (C2H2-type zinc finger family protein)
- AT3G46080 (C2H2-type zinc finger family protein)
- AT3G49930 (C2H2 and C2HC zinc fingers superfamily protein)
- AT3G53600 (C2H2-type zinc finger family protein)
- AT3G57480 (zinc finger (C2H2 type, AN1-like) family protein)
- AT3G60580 (C2H2-like zinc finger protein)
- AT3G62240 (RING/U-box superfamily protein)
- AT4G12240 (zinc finger (C2H2 type) family protein)
- AT4G12450 (zinc finger (C2H2 type) family protein)
- AT4G16810 (VEFS-Box of polycomb protein)
- AT4G17810 (C2H2 and C2HC zinc fingers superfamily protein)
- AT4G22560 (sulfated surface-like glycoprotein)
- AT4G25610 (C2H2-like zinc finger protein)
- AT4G27240 (zinc finger (C2H2 type) family protein)
- AT5G01860 (C2H2 and C2HC zinc fingers superfamily protein)
- AT5G03510 (C2H2-type zinc finger family protein)
- AT5G04390 (C2H2-type zinc finger family protein)
- AT5G05120 (C2H2 and C2HC zinc fingers superfamily protein)
- AT5G10970 (C2H2 and C2HC zinc fingers superfamily protein)
- AT5G15480 (C2H2-type zinc finger family protein)
- AT5G16470 (zinc finger (C2H2 type) family protein)
- AT5G22890 (C2H2 and C2HC zinc fingers superfamily protein)
- AT5G27880 (C2H2 and C2HC zinc fingers superfamily protein)
- AT5G40710 (zinc finger (C2H2 type) family protein)
- AT5G43540 (C2H2 and C2HC zinc fingers superfamily protein)
- AT5G52010 (C2H2-like zinc finger protein)
- AT5G54630 (zinc finger protein-like protein)
- AT5G56200
- AT5G60470 (C2H2 and C2HC zinc fingers superfamily protein)
- AT5G61470 (C2H2-like zinc finger protein)
- AT5G63280 (C2H2-like zinc finger protein)
- DAZ1 (C2H2-like zinc finger protein)
- DAZ2 (C2H2-like zinc finger protein)
- DOT5 (C2H2-like zinc finger protein)
- EMF2 (VEFS-Box of polycomb protein)
- FIS2 (VEFS-Box of polycomb protein)
- GIS (C2H2 and C2HC zinc fingers superfamily protein)
- GIS2 (C2H2 and C2HC zinc fingers superfamily protein)
- IDD1 (C2H2-like zinc finger protein)
- IDD11 (indeterminate(ID)-domain 11)
- IDD12 (indeterminate(ID)-domain 12)
- IDD14 (indeterminate(ID)-domain 14)
- IDD16 (indeterminate(ID)-domain 16)
- IDD2 (indeterminate(ID)-domain 2)
- IDD4 (indeterminate(ID)-domain 4)
- IDD5 (indeterminate(ID)-domain 5)
- IDD7 (indeterminate(ID)-domain 7)
- JKD (C2H2-like zinc finger protein)
- KNU (C2H2 and C2HC zinc fingers superfamily protein)
- LATE (C2H2-like zinc finger protein)
- MGP (C2H2 and C2HC zinc fingers superfamily protein)
- NTT (C2H2-type zinc finger family protein)
- NUC (C2H2-like zinc finger protein)
- PMZ (zinc finger (AN1-like) family protein)
- RBE (C2H2 and C2HC zinc fingers superfamily protein)
- RHL41 (C2H2-type zinc finger family protein)
- SE (C2H2 zinc-finger protein SERRATE (SE))
- SGR5 (C2H2-like zinc finger protein)
- STOP1 (C2H2 and C2HC zinc fingers superfamily protein)
- STZ (salt tolerance zinc finger)
- SUF4 (zinc finger (C2H2 type) family protein)
- SUP (C2H2 and C2HC zinc fingers superfamily protein)
- TAC1 (telomerase activator1)
- TFIIIA (transcription factor IIIA)
- URO (C2H2 and C2HC zinc fingers superfamily protein)
- VRN2 (VEFS-Box of polycomb protein)
- WIP3
- WIP4 (WIP domain protein 4)
- WIP5 (WIP domain protein 5)
- YY1 (zinc finger (C2H2 type) family protein)
- ZAT11 (C2H2 and C2HC zinc fingers superfamily protein)
- ZAT6 (6)
- ZAT7 (C2H2 and C2HC zinc fingers superfamily protein)
- ZF1 (zinc-finger protein 1)
- ZF2 (zinc-finger protein 2)
- ZF3 (zinc-finger protein 3)
- ZFP1 (zinc-finger protein 1)
- ZFP10 (zinc-finger protein 10)
- ZFP11 (zinc finger protein 11)
- ZFP2 (zinc finger protein 2)
- ZFP3 (zinc finger protein 3)
- ZFP4 (zinc finger protein 4)
- ZFP5 (zinc finger protein 5)
- ZFP6 (zinc finger protein 6)
- ZFP7 (zinc finger protein 7)
- ZFP8 (zinc finger protein 8)

MapMan bin: RNA biosynthesis > transcriptional activation > C2H2 zinc finger transcription factor
Identifier: 15.7.15
Parent bin: RNA biosynthesis > transcriptional activation
